Fatty acid degradation - Thauera aromatica
KEGG pathway tak00071
Organism: Thauera aromatica (Prokaryotes > Bacteria > Betaproteobacteria > Thauera)
Genes are placed on KEGG's reference pathway by orthology. The organism may not use every step.
Only part of this genome's gene assignments is listed here.
Class: Metabolism > Lipid metabolism

beta-Oxidation (module M00087, complete in this genome):
1. Palmitoyl-CoA => trans-Hexadec-2-enoyl-CoA. Palmitoyl-CoA + FAD <=> trans-Hexadec-2-enoyl-CoA + FADH2 (R01279, EC 1.3.8.7). Catalysed by acyl-CoA dehydrogenase: Tharo_2941.
2. trans-Hexadec-2-enoyl-CoA <=> (S)-3-Hydroxyhexadecanoyl-CoA. (S)-3-Hydroxyhexadecanoyl-CoA <=> trans-Hexadec-2-enoyl-CoA + H2O (R04738, EC 4.2.1.17). Catalysed by enoyl-CoA hydratase: Tharo_0611, Tharo_1871.
3. (S)-3-Hydroxyhexadecanoyl-CoA <=> 3-Oxopalmitoyl-CoA. (S)-3-Hydroxyhexadecanoyl-CoA + NAD+ <=> 3-Oxopalmitoyl-CoA + NADH + H+ (R04737, EC 1.1.1.35). Catalysed by 3-hydroxyacyl-CoA dehydrogenase: Tharo_0796.
4. 3-Oxopalmitoyl-CoA <=> Tetradecanoyl-CoA + Acetyl-CoA. Tetradecanoyl-CoA + Acetyl-CoA <=> CoA + 3-Oxopalmitoyl-CoA (R03991, EC 2.3.1.16). Catalysed by acetyl-CoA acyltransferase: Tharo_0797, Tharo_2541.
5. Tetradecanoyl-CoA => trans-Tetradec-2-enoyl-CoA. Tetradecanoyl-CoA + FAD <=> trans-Tetradec-2-enoyl-CoA + FADH2 (R03990, EC 1.3.8.7). Catalysed by acyl-CoA dehydrogenase: Tharo_2941.
6. trans-Tetradec-2-enoyl-CoA <=> (S)-3-Hydroxytetradecanoyl-CoA. (S)-3-Hydroxytetradecanoyl-CoA <=> trans-Tetradec-2-enoyl-CoA + H2O (R04740, EC 4.2.1.17). Catalysed by enoyl-CoA hydratase: Tharo_0611, Tharo_1871.
7. (S)-3-Hydroxytetradecanoyl-CoA <=> 3-Oxotetradecanoyl-CoA. (S)-3-Hydroxytetradecanoyl-CoA + NAD+ <=> 3-Oxotetradecanoyl-CoA + NADH (R04739, EC 1.1.1.35). Catalysed by 3-hydroxyacyl-CoA dehydrogenase: Tharo_0796.
8. 3-Oxotetradecanoyl-CoA <=> Lauroyl-CoA + Acetyl-CoA. Lauroyl-CoA + Acetyl-CoA <=> CoA + 3-Oxotetradecanoyl-CoA (R03858, EC 2.3.1.16). Catalysed by acetyl-CoA acyltransferase: Tharo_0797, Tharo_2541.
9. Lauroyl-CoA => 2-trans-Dodecenoyl-CoA. Lauroyl-CoA + FAD <=> 2-trans-Dodecenoyl-CoA + FADH2 (R03857, EC 1.3.8.7). Catalysed by acyl-CoA dehydrogenase: Tharo_2941.
10. 2-trans-Dodecenoyl-CoA <=> (S)-3-Hydroxydodecanoyl-CoA. (S)-3-Hydroxydodecanoyl-CoA <=> 2-trans-Dodecenoyl-CoA + H2O (R04170, EC 4.2.1.17). Catalysed by enoyl-CoA hydratase: Tharo_0611, Tharo_1871.
11. (S)-3-Hydroxydodecanoyl-CoA <=> 3-Oxododecanoyl-CoA. (S)-3-Hydroxydodecanoyl-CoA + NAD+ <=> 3-Oxododecanoyl-CoA + NADH + H+ (R04741, EC 1.1.1.35). Catalysed by 3-hydroxyacyl-CoA dehydrogenase: Tharo_0796.
12. 3-Oxododecanoyl-CoA <=> Decanoyl-CoA + Acetyl-CoA. Decanoyl-CoA + Acetyl-CoA <=> CoA + 3-Oxododecanoyl-CoA (R04742, EC 2.3.1.16). Catalysed by acetyl-CoA acyltransferase: Tharo_0797, Tharo_2541.
13. Decanoyl-CoA => trans-Dec-2-enoyl-CoA. Decanoyl-CoA + FAD <=> trans-Dec-2-enoyl-CoA + FADH2 (R04754, EC 1.3.8.7). Catalysed by acyl-CoA dehydrogenase: Tharo_2941.
14. trans-Dec-2-enoyl-CoA <=> (S)-Hydroxydecanoyl-CoA. (S)-Hydroxydecanoyl-CoA <=> trans-Dec-2-enoyl-CoA + H2O (R04744, EC 4.2.1.17). Catalysed by enoyl-CoA hydratase: Tharo_0611, Tharo_1871.
15. (S)-Hydroxydecanoyl-CoA <=> 3-Oxodecanoyl-CoA. (S)-Hydroxydecanoyl-CoA + NAD+ <=> 3-Oxodecanoyl-CoA + NADH + H+ (R04743, EC 1.1.1.35). Catalysed by 3-hydroxyacyl-CoA dehydrogenase: Tharo_0796.
16. 3-Oxodecanoyl-CoA <=> Octanoyl-CoA + Acetyl-CoA. Octanoyl-CoA + Acetyl-CoA <=> CoA + 3-Oxodecanoyl-CoA (R03778, EC 2.3.1.16). Catalysed by acetyl-CoA acyltransferase: Tharo_0797, Tharo_2541.
17. Octanoyl-CoA => trans-Oct-2-enoyl-CoA. Octanoyl-CoA + FAD <=> trans-Oct-2-enoyl-CoA + FADH2 (R03777, EC 1.3.8.7). Catalysed by acyl-CoA dehydrogenase: Tharo_2941.
18. trans-Oct-2-enoyl-CoA <=> (S)-3-Hydroxyoctanoyl-CoA. (S)-3-Hydroxyoctanoyl-CoA <=> trans-Oct-2-enoyl-CoA + H2O (R04746, EC 4.2.1.17). Catalysed by enoyl-CoA hydratase: Tharo_0611, Tharo_1871.
19. (S)-3-Hydroxyoctanoyl-CoA <=> 3-Oxooctanoyl-CoA. (S)-3-Hydroxyoctanoyl-CoA + NAD+ <=> 3-Oxooctanoyl-CoA + NADH + H+ (R04745, EC 1.1.1.35). Catalysed by 3-hydroxyacyl-CoA dehydrogenase: Tharo_0796.
20. 3-Oxooctanoyl-CoA <=> Hexanoyl-CoA + Acetyl-CoA. Hexanoyl-CoA + Acetyl-CoA <=> CoA + 3-Oxooctanoyl-CoA (R04747, EC 2.3.1.16). Catalysed by acetyl-CoA acyltransferase: Tharo_0797, Tharo_2541.
21. Hexanoyl-CoA => trans-Hex-2-enoyl-CoA. Hexanoyl-CoA + FAD <=> trans-Hex-2-enoyl-CoA + FADH2 (R04751, EC 1.3.8.7). Catalysed by acyl-CoA dehydrogenase: Tharo_2941.
22. trans-Hex-2-enoyl-CoA <=> (S)-Hydroxyhexanoyl-CoA. (S)-Hydroxyhexanoyl-CoA <=> trans-Hex-2-enoyl-CoA + H2O (R04749, EC 4.2.1.17). Catalysed by enoyl-CoA hydratase: Tharo_0611, Tharo_1871.
23. (S)-Hydroxyhexanoyl-CoA <=> 3-Oxohexanoyl-CoA. (S)-Hydroxyhexanoyl-CoA + NAD+ <=> 3-Oxohexanoyl-CoA + NADH + H+ (R04748, EC 1.1.1.35). Catalysed by 3-hydroxyacyl-CoA dehydrogenase: Tharo_0796.
24. 3-Oxohexanoyl-CoA <=> Butanoyl-CoA + Acetyl-CoA. Acetyl-CoA + Butanoyl-CoA <=> CoA + 3-Oxohexanoyl-CoA (R01177, EC 2.3.1.16, 2.3.1.9). Catalysed by acetyl-CoA C-acetyltransferase: Tharo_1121, Tharo_1703, Tharo_2947; acetyl-CoA acyltransferase: Tharo_0797, Tharo_2541.
25. Butanoyl-CoA => Crotonoyl-CoA. Butanoyl-CoA + FAD <=> FADH2 + Crotonoyl-CoA (R01175, EC 1.3.8.7). Catalysed by acyl-CoA dehydrogenase: Tharo_2941.
26. Crotonoyl-CoA <=> (S)-3-Hydroxybutanoyl-CoA. (S)-3-Hydroxybutanoyl-CoA <=> Crotonoyl-CoA + H2O (R03026, EC 4.2.1.17). Catalysed by enoyl-CoA hydratase: Tharo_0611, Tharo_1871.
27. (S)-3-Hydroxybutanoyl-CoA <=> Acetoacetyl-CoA. (S)-3-Hydroxybutanoyl-CoA + NAD+ <=> Acetoacetyl-CoA + NADH + H+ (R01975, EC 1.1.1.35). Catalysed by 3-hydroxyacyl-CoA dehydrogenase: Tharo_0796.
28. Acetoacetyl-CoA <=> Acetyl-CoA. 2 Acetyl-CoA <=> CoA + Acetoacetyl-CoA (R00238, EC 2.3.1.16, 2.3.1.9). Catalysed by acetyl-CoA C-acetyltransferase: Tharo_1121, Tharo_1703, Tharo_2947; acetyl-CoA acyltransferase: Tharo_0797, Tharo_2541.

Further reactions:
- Glutaryl-CoA => Crotonoyl-CoA. Glutaryl-CoA + FAD <=> FADH2 + Crotonoyl-CoA + CO2 (R02487, EC 1.3.8.6). Catalysed by glutaryl-CoA dehydrogenase: Tharo_1819.

Modules complete in this genome:
- beta-Oxidation (M00087)
